Organism: Asparagus officinalis
Source: MapMan bin assignment (PLAZA 5.0)

Genes assigned to this bin (7):
evm.TU.AsparagusV1_02.1137.V1.1, evm.TU.AsparagusV1_02.219.V1.1, evm.TU.AsparagusV1_04.1513.V1.1, evm.TU.AsparagusV1_07.1521.V1.1, evm.TU.AsparagusV1_07.341.V1.1, evm.TU.AsparagusV1_08.3121.V1.1, evm.TU.AsparagusV1_09.1442.V1.1

MapMan bin: External stimuli response > pathogen > pattern-triggered immunity (PTI) network > fungal elicitor response > protein kinase (PBL27/RLCK185)
Identifier: 26.9.1.2.3
Parent bin: External stimuli response > pathogen > pattern-triggered immunity (PTI) network > fungal elicitor response
